Phospholipid metabolism in Candidatus Wolbachia massiliensis

Class: Lipid metabolism. Proteins placed by automatic annotation (unreviewed entries).

Member: acyl phosphate:glycerol-3-phosphate acyltransferase (EC 2.3.1.275). Genes: plsY (ID128_03880, A0A7M3U357)
  an acyl phosphate + sn-glycerol 3-phosphate = a 1-acyl-sn-glycero-3-phosphate + phosphate [RHEA:34075]
Member: phosphate acyltransferase (EC 2.3.1.274). Genes: plsX (ID128_03360, A0A7M3U349)
  a fatty acyl-[ACP] + phosphate = an acyl phosphate + holo-[ACP] [RHEA:42292]
